# A6HLW1
Organism: Rattus norvegicus (translated from human by orthology)
Evidence: text mining, prediction, high-throughput screens or automatic expansion of pathway diagrams; not curated as such by hand
Identifier: A6HLW1

Text-mined or predicted regulation:
Nfkb1 induces transcription of A6HLW1 [ExTRI; PMID 16465659]
Transcription factors without a cited paper, each regulates transcription of A6HLW1: A0A8I5ZMQ8, Egr1, Tal1, Tfap2c [PAZAR, DoRothEA confidence D]; F7EYG9, Irf1 [ReMap, DoRothEA confidence D]; Spi1 [ARACNe-GTEx, PAZAR, DoRothEA confidence D]